MapMan bin: DNA damage response > nonhomologous end-joining (NHEJ) repair > LIG4-XRCC4 ligase complex
Species: Brachypodium distachyon
Database: MapMan bin assignment (PLAZA 5.0)
Identifier: 14.4.3
Parent bin: DNA damage response > nonhomologous end-joining (NHEJ) repair
Child terms with annotated genes: DNA damage response > nonhomologous end-joining (NHEJ) repair > LIG4-XRCC4 ligase complex > DNA ligase component LIG4 (1); DNA damage response > nonhomologous end-joining (NHEJ) repair > LIG4-XRCC4 ligase complex > component XRCC4 (1)

DNA damage response > nonhomologous end-joining (NHEJ) repair > LIG4-XRCC4 ligase complex > DNA ligase component LIG4 (1):
LOC100844955

DNA damage response > nonhomologous end-joining (NHEJ) repair > LIG4-XRCC4 ligase complex > component XRCC4 (1):
- LOC100845947 (DNA repair protein XRCC4)
